N-acetylneuraminate metabolism in Chaetorhynchus papuensis

Class: Amino-sugar metabolism. Proteins placed by automatic annotation (unreviewed entries).

Member: N-acylneuraminate cytidylyltransferase (EC 2.7.7.43). Genes: Cmas (CHAPAP_R14782, A0A7K8J9B3)
  an N-acylneuraminate + CTP = a CMP-N-acyl-beta-neuraminate + diphosphate [RHEA:11344]
